CDP-diacylglycerol biosynthesis in Caballeronia catudaia

Class: Phospholipid metabolism. Proteins placed by automatic annotation (unreviewed entries).

Sub-pathway: CDP-diacylglycerol from sn-glycerol 3-phosphate
Step 3 of 3: phosphatidate cytidylyltransferase (EC 2.7.7.41). Genes: AWB75_02747 (A0A158AYQ7)
  a 1,2-diacyl-sn-glycero-3-phosphate + CTP + H(+) = a CDP-1,2-diacyl-sn-glycerol + diphosphate [RHEA:16229]
